Propanoate metabolism in Bacillus hominis
Subsystem of 2817478.3 (emmamglass/ProbioticsAndWomensHealth), a genome-scale metabolic model of Bacillus hominis. It holds 10 reactions and 16 genes.
The model file names no subsystems; reactions are grouped by the subsystem or pathway that their identifiers have in BiGG, VMH, KEGG or MetaCyc, so a group may be only a fragment of its pathway.
Identifiers like achr:C2U31_11105 are KEGG genes, often of other species, which seem to stand in for this genome's matching genes.

- Propionate + ATP <-> Propionyl phosphate + ADP in the cytosol. ATP:propanoate phosphotransferase (EC 2.7.2.1, 2.7.2.15), encoded by achr:C2U31_11105 or bwd:CT694_24790.
- Phosphate + Propionyl-CoA <-> CoA + Propionyl phosphate in the cytosol. PTAALT-RXN (EC 2.3.1.-, 2.3.1.222, 2.3.1.8), encoded by bwe:BcerKBAB4_5180.
- Acetate + Acetoacetyl-CoA <-> Acetyl-CoA + Acetoacetate in the cytosol. Acetoacetyl-CoA:acetate CoA-transferase (EC 2.8.3.-, 2.8.3.8), encoded by bwe:BcerKBAB4_2113 or bmyo:BG05_3747.
- 2-Hydroxybutyrate + NAD <-> NADH + H+ + 2-Oxobutyrate in the cytosol. 2-Hydroxybutyrate:NAD+ oxidoreductase (EC 1.1.1.27), encoded by btc:CT43_CH4897 or bwe:BcerKBAB4_1798 or bmyo:BG05_1025.
- CoA + 2-Oxobutyrate <-> Formate + Propionyl-CoA in the cytosol. 2-Oxobutanoate formate lyase (EC 2.3.1.-, 2.3.1.54), encoded by bwe:BcerKBAB4_0426.
- CoA + Propionyladenylate <-> AMP + H+ + Propionyl-CoA in the cytosol. Propionyladenylate:Coa Propionyltransferase (EC 6.2.1.1, 6.2.1.17), encoded by btn:BTF1_21850 or bcx:BCA_2637 or btm:MC28_3942 or btl:BALH_4223.
- ATP + Propionate -> Propionyladenylate + PPi in the cytosol. ATP:propanoate adenyltransferase (EC 6.2.1.1, 6.2.1.17), encoded by btn:BTF1_21850 or bcx:BCA_2637 or btm:MC28_3942 or btl:BALH_4223.
- 2-Methylcitrate <-> cis-2-Methylaconitate + H2O in the cytosol. 2-Hydroxybutane-1,2,3-tricarboxylate hydro-lyase (EC 4.2.1.79), encoded by bty:Btoyo_4914.
- Glycerone-phosphate -> Phosphate + 2-Oxopropanal in the cytosol. Glycerone-Phosphate Phosphate-Lyase (Methylglyoxal-Forming) (EC 4.2.3.3), encoded by bty:Btoyo_4171.
- Methylisocitrate <-> Pyruvate + Succinate in the cytosol. (2S,3R)-3-Hydroxybutane-1,2,3-tricarboxylate pyruvate-lyase (EC 4.1.3.30), encoded by bwd:CT694_12410.